RUNX1 regulates transcription of genes involved in BCR signaling

Organism: Sus scrofa
Source: Reactome R-SSC-8939245; GO: regulation of B cell receptor signaling pathway (GO:0050855)

Inferred computationally, by protein orthology, from the curated human pathway; names of forms and residue numbers follow that pathway's proteins.

References, PMID: 10455134, 14970218

Parent pathway: Transcriptional regulation by RUNX1

Steps (the source gives no order):

(1) RUNX1 binds ELF2
RUNX1:CBFB + ELF2 → RUNX1:CBFB:ELF2
Location: nucleoplasm
Where:
  RUNX1:CBFB = complex of CBFB, RUNX1
  RUNX1:CBFB:ELF2 = complex of RUNX1:CBFB, ELF2
References, PMID: 14970218
Follows, from another pathway: CBFB binds RUNX1 (in Regulation of RUNX1 Expression and Activity)

(2) RUNX1 binds PAX5 (BSAP)
RUNX1:CBFB + PAX5 → RUNX1:CBFB:PAX5
Location: nucleoplasm
Where:
  RUNX1:CBFB:PAX5 = complex of RUNX1:CBFB, PAX5
References, PMID: 10455134
Follows, from another pathway: CBFB binds RUNX1 (in Regulation of RUNX1 Expression and Activity)

Members (4): CBFB, ELF2, PAX5, RUNX1